Organism: Bilophila wadsworthia 3_1_6. Proteins placed by automatic annotation (unreviewed entries).

Member: lipid IVA 3-deoxy-D-manno-octulosonic acid transferase (EC 2.4.99.12). Genes: HMPREF0179_02422 (E5Y8A4)
  lipid IVA (E. coli) + CMP-3-deoxy-beta-D-manno-octulosonate = alpha-Kdo-(2->6)-lipid IVA (E. coli) + CMP + H(+) [RHEA:28066]

Pathway: LPS core biosynthesis (bacterial outer membrane biogenesis) in Bilophila wadsworthia 3_1_6.
